L-histidine degradation into L-glutamate in Aquimarina brevivitae

Class: Amino-acid degradation. Proteins placed by automatic annotation (unreviewed entries).

Sub-pathway: N-formimidoyl-L-glutamate from L-histidine
Step 1 of 3: histidine ammonia-lyase (EC 4.3.1.3). Genes: EV197_3209 (A0A4Q7NUR5)
  L-histidine = trans-urocanate + NH4(+) [RHEA:21232]
Step 2 of 3: urocanate hydratase (EC 4.2.1.49). Genes: EV197_3211 (A0A4Q7NWA7)
  4-imidazolone-5-propanoate = trans-urocanate + H2O [RHEA:13101]

Sub-pathway: L-glutamate from N-formimidoyl-L-glutamate (hydrolase route)
Step 1 of 1: formimidoylglutamase (EC 3.5.3.8). Genes: hutG (EV197_3212, A0A4Q7NU23)
  N-formimidoyl-L-glutamate + H2O = formamide + L-glutamate [RHEA:22492]
